Cyanate degradation

Organism: Setaria viridis
Source: Plant Reactome R-SVI-1119586; GO: cyanate catabolic process (GO:0009440)

Inferred computationally, by protein orthology, from the curated rice pathway; names of forms and residue numbers follow that pathway's proteins.

Part of: Inorganic nutrients metabolism

Steps in order:

Reaction 1: Cyanate lyase
Inputs: HCO3- + cyanate + H+
Outputs: CO2 + carbamate
Location: cytosol
Enzyme or catalyst: LOC117838119, cyanate hydratase activity (EC 4.2.1.104)
Where:
  HCO3- = hydrogencarbonate
Leads to: step 2

Reaction 2: carbonic anhydrase
Inputs: CO2 + H2O
Outputs: HCO3-
Location: cytosol
Enzyme or catalyst: carbonate dehydratase, carbonate dehydratase activity (EC 4.2.1.1)
Where:
  carbonate dehydratase = any of LOC117855174, LOC117863058, Homologues of bifunctional monodehydroascorbate reductase and carbonic anhydrasenectarin-3 precursor (LOC_OS08G36630), LOC117859923, LOC117844272, LOC117834768, Homologues of carbonic anhydrase (LOC_OS01G45274), LOC117845318
  Homologues of bifunctional monodehydroascorbate reductase and carbonic anhydrasenectarin-3 precursor (LOC_OS08G36630) = any of LOC117861268, LOC117861149
  Homologues of carbonic anhydrase (LOC_OS01G45274) = any of SEVIR_5G247900v2, SEVIR_5G247800v2

Participating genes (11): LOC117834768, LOC117838119, LOC117844272, LOC117845318, LOC117855174, LOC117859923, LOC117861149, LOC117861268, LOC117863058, SEVIR_5G247800v2, SEVIR_5G247900v2